Regulon: Brast04G017400 targets
Species: Brachypodium stacei
Database: PlantRegMap
Method: promoter scan with the factor's binding motif, no further support

Genes with the motif in their promoter (454):
Brast06G095900, Brast04G072400, Brast07G152800, Brast07G083200, Brast04G336300, Brast09G116700, Brast08G175900, Brast02G054700, Brast02G380700, Brast06G124000, Brast03G224500, Brast05G229000, Brast01G223400, Brast01G401100, Brast01G270800, Brast02G174000, Brast10G065400, Brast04G223400, Brast03G064700, Brast05G111300, Brast09G200900, Brast08G103100, Brast01G351500, Brast07G133100, Brast04G103600,
Brast05G177100, Brast04G296200, Brast05G241900, Brast10G157200, Brast05G204400, Brast05G148100, Brast01G268200, Brast01G361400, Brast02G182900, Brast01G179300, Brast02G161900, Brast07G242500, Brast04G115600, Brast03G272000, Brast06G218500, Brast06G017700, Brast09G221400, Brast06G176600, Brast03G169200, Brast02G325500, Brast07G220200, Brast07G015500, Brast02G070700, Brast03G263200, Brast02G353300,
Brast08G051600, Brast05G156600, Brast04G202800, Brast08G044400, Brast03G223000, Brast06G245800, Brast05G018500, Brast01G354000, Brast02G276400, Brast09G145100, Brast03G222500, Brast03G263800, Brast07G118400, Brast08G185000, Brast05G087200, Brast02G195100, Brast07G059900, Brast03G014000, Brast02G191200, Brast03G020200, Brast08G164500, Brast09G222300, Brast07G069900, Brast08G203400, Brast02G140200,
Brast05G084100, Brast09G148600, Brast07G013700, Brast09G019600, Brast09G063900, Brast04G093700, Brast09G122000, Brast03G023400, Brast03G031500, Brast08G071700, Brast08G057000, Brast09G202200, Brast09G154100, Brast01G191800, Brast01G382000, Brast01G360000, Brast02G028900, Brast10G199700, Brast06G176800, Brast02G239600, Brast09G015000, Brast10G187700, Brast09G185200, Brast04G060300, Brast10G066600,
Brast01G298800, Brast05G120000, Brast08G094500, Brast05G060200, Brast02G160300, Brast06G046500, Brast03G170600, Brast03G127100, Brast03G175100, Brast06G121500, Brast07G036100, Brast10G011900, Brast10G011400, Brast06G225100, Brast03G124300, Brast01G252700, Brast09G007100, Brast03G277600, Brast02G395300, Brast02G043800, Brast06G034800, Brast07G093600, Brast07G234600, Brast01G033900, Brast10G136500,
Brast07G062400, Brast04G040000, Brast09G155500, Brast07G228100, Brast09G099000, Brast03G309700, Brast01G039000, Brast01G175500, Brast04G229400, Brast07G093000, Brast05G020500, Brast04G310000, Brast08G045800, Brast07G003500, Brast06G018000, Brast03G089700, Brast04G167800, Brast07G008300, Brast08G224500, Brast10G028100, Brast09G256100, Brast06G029100, Brast01G328100, Brast07G206600, Brast05G145100,
Brast06G236000, Brast03G117000, Brast02G177000, Brast03G088800, Brast02G392700, Brast06G025100, Brast10G077400, Brast02G170000, Brast08G097600, Brast05G137800, Brast03G281300, Brast03G061600, Brast02G130900, Brast01G345500, Brast06G237700, Brast09G172900, Brast09G254400, Brast03G281200, Brast02G229300, Brast02G301800, Brast01G377700, Brast06G046300, Brast05G293900, Brast05G229500, Brast04G295800,
Brast01G196800, Brast01G154800, Brast10G035400, Brast09G221500, Brast03G190500, Brast06G208200, Brast01G162800, Brast05G168700, Brast01G120600, Brast02G249300, Brast06G151500, Brast02G117000, Brast04G160400, Brast02G284400, Brast10G120800, Brast01G096700, Brast01G000400, Brast10G135200, Brast09G006000, Brast06G142700, Brast09G020400, Brast04G281100, Brast07G148300, Brast06G241100, Brast07G231600,
Brast07G020700, Brast01G321400, Brast06G188000, Brast04G315300, Brast10G160400, Brast02G138300, Brast05G254900, Brast05G286800, Brast07G197600, Brast05G179500, Brast04G001600, Brast04G111500, Brast05G245300, Brast06G245100, Brast03G233300, Brast09G011800, Brast03G043900, Brast03G013800, Brast03G144900, Brast03G169800, Brast08G014500, Brast06G221400, Brast10G019000, Brast01G157500, Brast05G292100,
Brast10G171600, Brast07G242400, Brast06G206300, Brast05G271200, Brast08G050300, Brast09G107900, Brast10G164900, Brast09G208700, Brast08G047600, Brast03G239900, Brast06G032800, Brast06G221300, Brast07G060000, Brast02G071400, Brast10G095500, Brast04G177600, Brast05G181300, Brast06G012000, Brast02G005300, Brast01G279000, Brast07G086900, Brast07G067300, Brast08G002400, Brast07G229300, Brast09G261500,
Brast04G175700, Brast07G192700, Brast09G049500, Brast08G193500, Brast08G087900, Brast07G123200, Brast10G134100, Brast08G071600, Brast02G116700, Brast03G130400, Brast08G057100, Brast08G202700, Brast05G078700, Brast03G240400, Brast09G049300, Brast02G182800, Brast07G211000, Brast10G022600, Brast09G051400, Brast02G318200, Brast04G142200, Brast08G177200, Brast03G163400, Brast10G037600, Brast04G173200,
Brast03G115100, Brast10G104200, Brast07G128900, Brast04G045400, Brast05G140500, Brast09G222400, Brast02G089400, Brast06G095100, Brast05G276400, Brast04G315200, Brast07G152500, Brast06G210100, Brast06G046400, Brast02G109100, Brast02G006600, Brast09G041000, Brast06G153900, Brast07G129600, Brast07G239400, Brast01G404000, Brast07G235700, Brast03G103300, Brast04G169700, Brast01G079300, Brast03G293300,
Brast05G287000, Brast01G037700, Brast06G224700, Brast06G056700, Brast01G183500, Brast04G284900, Brast05G070100, Brast03G045800, Brast04G157700, Brast08G090700, Brast04G089600, Brast03G113400, Brast02G286600, Brast02G140100, Brast07G089100, Brast03G045200, Brast05G294200, Brast10G135600, Brast01G209300, Brast07G002600, Brast02G111000, Brast09G162700, Brast03G040600, Brast06G137500, Brast01G351600,
Brast05G246000, Brast09G214200, Brast09G042400, Brast04G174700, Brast10G133100, Brast03G120100, Brast07G191700, Brast02G044800, Brast01G192600, Brast03G096700, Brast05G012500, Brast07G241100, Brast05G223200, Brast09G247400, Brast01G189500, Brast01G001200, Brast06G036700, Brast02G380300, Brast07G021700, Brast04G167900, Brast06G215800, Brast07G062500, Brast04G035600, Brast02G057400, Brast08G132000,
Brast02G234200, Brast06G204300, Brast05G023200, Brast02G006500, Brast03G285700, Brast07G008200, Brast01G382900, Brast08G219000, Brast08G249000, Brast08G157800, Brast03G037000, Brast07G000900, Brast04G142300, Brast04G113200, Brast04G319000, Brast06G063900, Brast01G167500, Brast08G048400, Brast09G014500, Brast04G070700, Brast04G308200, Brast01G278700, Brast09G144300, Brast05G127000, Brast05G055900,
Brast03G136800, Brast10G184500, Brast05G006500, Brast02G373700, Brast01G281300, Brast04G008500, Brast09G254300, Brast01G040500, Brast04G001500, Brast10G160300, Brast03G184100, Brast07G027800, Brast03G005100, Brast01G000500, Brast09G253700, Brast07G135000, Brast06G206400, Brast05G048100, Brast05G049600, Brast04G002700, Brast02G085800, Brast07G218400, Brast06G200600, Brast01G259000, Brast06G196600,
Brast06G199700, Brast02G012900, Brast07G241200, Brast02G287900, Brast03G129200, Brast01G040900, Brast01G056700, Brast07G188300, Brast07G230100, Brast02G327400, Brast03G039900, Brast04G039500, Brast07G021500, Brast05G283700, Brast04G220400, Brast05G069700, Brast09G200500, Brast03G049000, Brast01G283300, Brast05G006900, Brast01G223000, Brast07G070300, Brast06G223300, Brast04G214500, Brast07G233100,
Brast07G151700, Brast01G229900, Brast08G218100, Brast08G003500, Brast02G333300, Brast01G360400, Brast02G139800, Brast07G240900, Brast08G058900, Brast04G248800, Brast06G193800, Brast02G067200, Brast05G031500, Brast02G005500, Brast06G097800, Brast01G173000, Brast07G015100, Brast08G004400, Brast09G022600, Brast09G007400, Brast10G011500, Brast05G054800, Brast06G199600, Brast06G017600, Brast03G171400,
Brast05G083700, Brast02G247900, Brast02G361000, Brast01G044800
